Organism: Miscanthus sinensis
Source: MapMan bin assignment (PLAZA 5.0)

Endoribonuclease (14):
Misin07G374700, Misin01G318300, MisinT466100, Misin11G037700, Misin03G304100, Misin03G297600, Misin02G307300, Misin08G139300, Misin11G138800, Misin12G145100, MisinT292500, Misin04G340400, Misin01G318100, Misin02G307400

Regulatory factor (10):
Misin01G117400, Misin02G104900, Misin03G322000, Misin03G353600, Misin03G353700, Misin04G325600, Misin04G388200, Misin15G121500, Misin16G079400, Misin17G208500

Regulatory factor (4):
Misin07G239600, Misin09G185800, Misin10G158500, Misin13G175900

Regulatory factor (17):
Misin01G166100, Misin01G465300, Misin02G181600, Misin02G458900, Misin03G035100, Misin03G199300, Misin03G279400, Misin04G210900, Misin04G302300, Misin07G125700, Misin07G380600, Misin08G173500, Misin11G102200, Misin11G220000, Misin12G098800, Misin12G234500, MisinT376600

Ribonuclease (4):
Misin12G065300, Misin07G355200, Misin08G150800, Misin11G065500

MapMan bin: RNA processing > mRNA sequestration
Identifier: 16.8
Parent bin: RNA processing
Child terms with annotated genes: RNA processing > mRNA sequestration > mRNA endoribonuclease (G3BP) (14); RNA processing > mRNA sequestration > mRNA-binding regulatory factor (TZF) (10); RNA processing > mRNA sequestration > mRNA-binding regulatory factor (UBP1) (4); RNA processing > mRNA sequestration > mRNA-binding regulatory factor (RBP45/47) (17); RNA processing > mRNA sequestration > ribonuclease (TSN) (4)
